Carbohydrate-active enzymes of one genome, by CAZy family (locus or protein name [GenBank protein]).
Glycoside Hydrolases (GH) in 20 proteins; GlycosylTransferases (GT) in 46 proteins; Carbohydrate Esterases (CE) in 2 proteins; Carbohydrate-Binding Modules (CBM) in 4 proteins

GH1
  MSR1_04280 (Bgla_1) [AVM72940.1]
  MSR1_28900 (Bgla_2) [AVM75358.1]
GH3
  MSR1_12220 (NagZ) [AVM73715.1]
GH17
  MSR1_11510 [AVM73646.1]
GH17+GT2
  MSR1_21810 (BcsA) [AVM74666.1]
GH19
  MSR1_37280 [AVM76186.1]
GH23
  MSR1_00460 [AVM72572.1]
  MSR1_33160 (Slt_2) [AVM75780.1]
  MSR1_12330 (Slt_1) [AVM73726.1]
GH77
  MSR1_16930 (MalQ) [AVM74185.1]
GH102
  MSR1_32130 (MltA) [AVM75679.1]
GH103
  MSR1_11420 (MltB) [AVM73638.1]
GH133
  MSR1_04520 [AVM72964.1]
GH191
  MSR1_04640 (fragment) [AVM72976.1]
GHnc
  MSR1_07670 [AVM73271.1]
  MSR1_29280 [AVM75395.1]
GT2
  MSR1_30910 (Arnc_1) [AVM75557.1]
  MSR1_39570 [AVM76410.1]
  MSR1_10070 [AVM73506.1]
  MSR1_31050 [AVM75571.1]
  MSR1_39420 (EpsH) [AVM76395.1]
  MSR1_31080 (Arnc_2) [AVM75574.1]
  MSR1_33180 (Arnc_3) [AVM75782.1]
  MSR1_31450 (WfgD) [AVM75611.1]
  MSR1_30560 [AVM75523.1]
GT4
  MSR1_31000 (Pimb_1) [AVM75566.1]
  MSR1_31010 (Pimb_2) [AVM75567.1]
  MSR1_06740 (KanF) [AVM73182.1]
  MSR1_31040 (EpsD) [AVM75570.1]
  MSR1_31020 (Mfpsa_3) [AVM75568.1]
  MSR1_35040 (Mgta_3) [AVM75966.1]
  MSR1_32510 (Mgta_2) [AVM75716.1]
  MSR1_34460 (CotsA) [AVM75908.1]
  MSR1_22900 (Mgta_1) [AVM74775.1]
  MSR1_31060 (Msha_3) [AVM75572.1]
  MSR1_17090 (Mfpsa_1) [AVM74201.1]
  MSR1_30980 (Mfpsa_2) [AVM75564.1]
  MSR1_30880 (Msha_2) [AVM75554.1]
  MSR1_17080 (Msha_1) [AVM74200.1]
GT5
  MSR1_14090 (GlgA) [AVM73901.1]
GT9
  MSR1_34470 (Rfaf_3) [AVM75909.1]
  MSR1_28380 (Rfaf_1) [AVM75306.1]
  MSR1_30860 (Rfaf_2) [AVM75552.1]
  MSR1_04320 (RfaQ) [AVM72944.1]
GT11
  MSR1_39090 [AVM76362.1]
GT19
  MSR1_10660 (LpxB) [AVM73565.1]
GT26
  MSR1_06600 (TagA) [AVM73168.1]
GT28
  MSR1_38170 (MurG) [AVM76274.1]
GT30
  MSR1_01380 (WaaA) [AVM72664.1]
GT35
  MSR1_16920 (MalP) [AVM74184.1]
GT41
  MSR1_39180 [AVM76371.1]
  MSR1_39360 [AVM76389.1]
GT51
  MSR1_29450 (Pbpf_1) [AVM75412.1]
  MSR1_21210 (PbpG) [AVM74608.1]
  MSR1_07280 (MrcA) [AVM73234.1]
  MSR1_32500 (Pbpf_2) [AVM75715.1]
GT84+GH189+GH94
  MSR1_15940 (ChbP) [AVM74086.1]
GT119
  MSR1_17810 (MrdB) [AVM74273.1]
  MSR1_38180 (FtsW) [AVM76275.1]
GTnc
  MSR1_31240 [AVM75590.1]
  MSR1_30750 [AVM75541.1]
CE4
  MSR1_38680 [AVM76321.1]
CE11
  MSR1_38100 (LpxC) [AVM76267.1]
CBM48+GH13
  MGR_0454 [CAM75838.1]
  MSR1_16940 (GlgX) [AVM74186.1]
CBM50
  MSR1_22980 [AVM74783.1]
CBM50+CBM50
  MSR1_12120 (NlpD) [AVM73705.1]

The entry described above is Magnetospirillum gryphiswaldense MSR-1.